Adenosylcobalamin biosynthesis in Butyrivibrio fibrisolvens DSM 3071

Class: Cofactor biosynthesis. Proteins placed by automatic annotation (unreviewed entries).

Sub-pathway: cob(II)yrinate a,c-diamide from sirohydrochlorin (anaerobic route)
Step 6 of 10: cobalt-precorrin-5B (C(1))-methyltransferase (EC 2.1.1.195). Genes: cbiD (SAMN02745229_02148, A0A1M5ZD36)
  Co-precorrin-5B + S-adenosyl-L-methionine = Co-precorrin-6A + S-adenosyl-L-homocysteine [RHEA:26285]
Step 10 of 10: cobyrinate a,c-diamide synthase (glutamine-hydrolyzing) (EC 6.3.5.11). Genes: cbiA (SAMN02745229_02141, A0A1M5ZD31)
  cob(II)yrinate + 2 L-glutamine + 2 ATP + 2 H2O = cob(II)yrinate a,c diamide + 2 L-glutamate + 2 ADP + 2 phosphate + 2 H(+) [RHEA:26289]

Sub-pathway: adenosylcobalamin from cob(II)yrinate a,c-diamide
Step 5 of 7: adenosylcobinamide-phosphate guanylyltransferase (EC 2.7.7.62); adenosylcobinamide kinase (EC 2.7.1.156). Genes: SAMN02745229_01979 (A0A1M5Z3Z2)
  adenosylcob(III)inamide phosphate + GTP + H(+) = adenosylcob(III)inamide-GDP + diphosphate [RHEA:22712]
  adenosylcob(III)inamide + ATP = adenosylcob(III)inamide phosphate + ADP + H(+) [RHEA:15769]
  adenosylcob(III)inamide + GTP = adenosylcob(III)inamide phosphate + GDP + H(+) [RHEA:15765]
Step 7 of 7: adenosylcobinamide-GDP ribazoletransferase (EC 2.7.8.26). Genes: cobS (SAMN02745229_03000, A0A1M6AQA4)
  alpha-ribazole 5'-phosphate + adenosylcob(III)inamide-GDP = adenosylcob(III)alamin 5'-phosphate + GMP + H(+) [RHEA:23560]
  alpha-ribazole + adenosylcob(III)inamide-GDP = adenosylcob(III)alamin + GMP + H(+) [RHEA:16049]

Not placed at a step:
Other members. Genes: cobD (SAMN02745229_01977, A0A1M5Z3M6), SAMN02745229_01978 (A0A1M5Z3Q1), SAMN02745229_02142 (A0A1M5ZCX4), SAMN02745229_02143 (A0A1M5ZD11), SAMN02745229_02149 (A0A1M5ZD43), SAMN02745229_02147 (A0A1M5ZD86), cobQ (SAMN02745229_04111, A0A1M6GM57)
